EMBL GEMs Crinalium epipsammum PCC 9333: Reactions with no subsystem
Organism: Crinalium epipsammum PCC 9333
14 reactions and 13 genes.

1. L-alanine dehydrogenase (ALAD_syn), EC 1.4.1.1
   H+ + Nicotinamide adenine dinucleotide - reduced + Ammonium + Pyruvate => L-Alanine + H2O + Nicotinamide adenine dinucleotide  (cytosol)
   Genes: WP_015204992.1

2. Biomass reaction (Growth)
   0.000215957 10-Formyltetrahydrofolate + 0.497466 L-Alanine + 0.000215957 S-Adenosyl-L-methionine + 0.286451 L-Arginine + 0.233442 L-Asparagine + 0.233442 L-Aspartate + 52.4155 ATP + 0.00504062 Calcium + 0.00504062 Chloride + 0.000557809 Coenzyme A + 9.68419e-05 Co2+ + 0.129292 CTP + 0.000686609 Cu2+ + 0.0886878 L-Cysteine + 0.0253397 DATP + 0.0261638 DCTP + 0.0261638 DGTP + 0.0253397 DTTP + 0.000215957 Flavin adenine dinucleotide oxidized + 0.00650293 Fe2+ + 0.00756142 Fe3+ + 0.254849 L-Glutamine + 0.254849 L-Glutamate + 0.59329 Glycine + 0.208303 GTP + 47.0666 H2O + 0.0917461 L-Histidine + 0.281354 L-Isoleucine + 0.189029 Potassium + 0.436303 L-Leucine + 0.332324 L-Lysine + 0.148832 L-Methionine + 0.00840103 Magnesium + 0.000215957 5,10-Methylenetetrahydrofolate + 0.000669178 Mn2+ + 9.68419e-05 Menaquinol 8 + 0.00177318 Nicotinamide adenine dinucleotide + 0.000432883 Nicotinamide adenine dinucleotide phosphate + 0.179414 L-Phenylalanine + 0.214074 L-Proline + 0.000215957 Pyridoxal 5'-phosphate + 0.000215957 Riboflavin + 0.208977 L-Serine + 0.004201 Sulfate + 0.000215957 5,6,7,8-Tetrahydrofolate + 0.000215957 Thiamine diphosphate + 0.245675 L-Threonine + 0.0550478 L-Tryptophan + 0.133541 L-Tyrosine + 0.0968419 Undecaprenyl-diphospho-N-acetylmuramoyl-(N-acetylglucosamine)-L-ala-D-glu-meso-2,6-diaminopimeloyl-D-ala-D-ala + 0.139553 UTP + 0.409798 L-Valine + 0.000330231 Zinc => 52.2462 ADP + 52.2462 H+ + 52.242 Phosphate + 0.749462 Diphosphate  (cytosol)

3. Oxygen Independent coproporphyrinogen-III oxidase (CPPPGOAN2_1)
   2 S-Adenosyl-L-methionine + Coproporphyrinogen III + 2 Nicotinamide adenine dinucleotide phosphate - reduced + 2 Ferredoxin (oxidized form 4:2) => 2 CO2 + 2 5'-Deoxyadenosine + 2 H+ + 2 L-Methionine + 2 Nicotinamide adenine dinucleotide phosphate + Protoporphyrinogen IX + 2 Ferredoxin (reduced form 4:2)  (cytosol)
   Genes: WP_015202700.1

4. Cysteine transaminase irreversible (CYSTAi), EC 2.6.1.3
   L-Glutamate + Mercaptopyruvate => 2-Oxoglutarate + L-Cysteine  (cytosol)

5. Cysteine lyase (nadph) (CYSLY3)
   L-Cysteine + H+ + Nicotinamide adenine dinucleotide phosphate - reduced => L-Alanine + Hydrogen sulfide + Nicotinamide adenine dinucleotide phosphate  (cytosol)
   Genes: WP_015202101.1

6. Cystathionine b synthase (CYSTS_2)
   L-Homocysteine + L-Serine => H2O + L Cystathionine  (cytosol)

7. Cystathionine g lyase (CYSTGL_1)
   H2O + L Cystathionine => 2-Oxobutanoate + L-Cysteine + Ammonium  (cytosol)
   Genes: WP_015204758.1

8. NAD(P)H-flavin oxidoreductase (FLDO), EC 1.5.1.39
   Reduced FMN + Nicotinamide adenine dinucleotide phosphate => FMN + H+ + Nicotinamide adenine dinucleotide phosphate - reduced  (cytosol)
   Genes: WP_015202555.1

9. Glutaredoxin reductase (GRXR), EC 1.8.4.2
   Glutaredoxin (oxidized) + 2 Reduced glutathione => Glutaredoxin (reduced) + Oxidized glutathione  (cytosol)
   Genes: WP_015202672.1 or WP_015203949.1 or WP_015203956.1

10. Acetohydroxy acid isomeroreductase (KARA1i), EC 1.1.1.86
   (S)-2-Acetolactate + H+ + Nicotinamide adenine dinucleotide phosphate - reduced => (R)-2,3-Dihydroxy-3-methylbutanoate + Nicotinamide adenine dinucleotide phosphate  (cytosol)
   Genes: WP_015204218.1

11. Nicotinate phosphoribosyltransferase (NCTPPRT)
   Nicotinate D-ribonucleotide + Diphosphate <=> H+ + Nicotinate + 5-Phospho-alpha-D-ribose 1-diphosphate  (cytosol)
   Genes: WP_015205351.1

12. PPGKr, EC 3.1.3.9
   D-Glucose 6-phosphate + H2O => D-Glucose + Phosphate  (cytosol)
   Genes: WP_015203665.1

13. Arsenate reductase (thioredoxin) (ASR2), EC 1.20.4.4
   Arsenate + Reduced thioredoxin => Arsenite + H2O + Oxidized thioredoxin  (cytosol)
   Genes: WP_015202645.1

14. Ferredoxin thioredoxin reductase (FTR), EC 1.8.7.2
   2 H+ + Oxidized thioredoxin + 2 Reduced ferredoxin => Reduced thioredoxin + 2 Oxidized ferredoxin  (cytosol)
   Genes: WP_015204140.1